RNA processing > RNA surveillance > exosome complex > associated co-factor activities > SUPERKILLER (SKI) regulation complex > component SKI8/VIP3
Oryza brachyantha, MapMan bin assignment (PLAZA 5.0)

Identifier: 16.4.1.2.6.3
Parent bin: RNA processing > RNA surveillance > exosome complex > associated co-factor activities > SUPERKILLER (SKI) regulation complex

Genes assigned to this bin (1):
- OB11G26490
